# Fructose and mannose metabolism - Propithecus coquereli (Coquerel's sifaka)
KEGG pathway pcoq00051
Organism: Propithecus coquereli (Coquerel's sifaka) (Eukaryotes > Animals > Mammals > Primates)
Projected from a reference pathway through KEGG orthologs, so not all of it need apply to this organism.
Class: Metabolism > Carbohydrate metabolism

GDP-Man biosynthesis, Man => GDP-Man (module M01015, complete in this genome):
1. D-Mannose => D-Mannose 6-phosphate. ATP + D-Mannose <=> ADP + D-Mannose 6-phosphate (R01326, EC 2.7.1.1). Catalysed by hexokinase: HK1 (105821686), HKDC1 (105821696), HK3 (105823514), HK2 (105826871).
2. D-Mannose 6-phosphate <=> D-Mannose 1-phosphate (R01818, EC 5.4.2.8). Catalysed by phosphomannomutase: PMM1 (105805229), PMM2 (105813074).
3. D-Mannose 1-phosphate => GDP-mannose. GTP + D-Mannose 1-phosphate <=> Diphosphate + GDP-mannose (R00885, EC 2.7.7.13). Catalysed by mannose-1-phosphate guanylyltransferase: GMPPA (105808802), GMPPB (105823928).

GDP-L-Fuc biosynthesis, GDP-Man => GDP-L-Fuc (module M01016, complete in this genome):
1. GDP-mannose => GDP-4-dehydro-6-deoxy-D-mannose. GDP-mannose <=> GDP-4-dehydro-6-deoxy-D-mannose + H2O (R00888, EC 4.2.1.47). Catalysed by GDPmannose 4,6-dehydratase: GMDS (105816055).
2. GDP-4-dehydro-6-deoxy-D-mannose => GDP-L-fucose. GDP-L-fucose + NADP+ <=> GDP-4-dehydro-6-deoxy-D-mannose + NADPH + H+ (R05692, EC 1.1.1.271). Catalysed by GDP-L-fucose synthase: GFUS (105813429).

Further reactions:
- D-Fructose 6-phosphate <=> D-Mannose 6-phosphate. D-Mannose 6-phosphate <=> D-Fructose 6-phosphate (R00772, EC 5.3.1.8). Catalysed by mannose-6-phosphate isomerase: MPI (105807269).
- D-Fructose => D-Fructose 6-phosphate. ATP + D-Fructose <=> ADP + D-Fructose 6-phosphate (R00760, EC 2.7.1.1). Catalysed by hexokinase: HK1, HKDC1, HK3, HK2.
- D-Fructose 6-phosphate => D-Fructose 1,6-bisphosphate. ATP + D-Fructose 6-phosphate <=> ADP + D-Fructose 1,6-bisphosphate (R00756, EC 2.7.1.11). Catalysed by 6-phosphofructokinase 1: PFKM (105805544), PFKL (105824150), PFKP (105826920).
- D-Fructose 1,6-bisphosphate => D-Fructose 6-phosphate. D-Fructose 1,6-bisphosphate + H2O <=> D-Fructose 6-phosphate + Orthophosphate (R00762, EC 3.1.3.11). Catalysed by fructose-1,6-bisphosphatase I: FBP1 (105806836), 105822391, FBP2 (105822397).
- D-Fructose 1,6-bisphosphate <=> D-Glyceraldehyde 3-phosphate. D-Fructose 1,6-bisphosphate <=> Glycerone phosphate + D-Glyceraldehyde 3-phosphate (R01068, EC 4.1.2.13). Catalysed by fructose-bisphosphate aldolase, class I: ALDOB (105805401), ALDOC (105813529), ALDOA (105823109).
- D-Glyceraldehyde 3-phosphate <=> Glycerone phosphate (R01015, EC 5.3.1.1). Catalysed by triosephosphate isomerase (TIM): TPI1 (105805042).
- beta-D-Fructose 2,6-bisphosphate => D-Fructose 6-phosphate. beta-D-Fructose 2,6-bisphosphate + H2O <=> D-Fructose 6-phosphate + Orthophosphate (R00763, EC 3.1.3.46). Catalysed by 6-phosphofructo-2-kinase / fructose-2,6-biphosphatase 3: PFKFB3 (105826924); fructose-2,6-bisphosphatase: TIGAR (105822620); 6-phosphofructo-2-kinase / fructose-2,6-biphosphatase 1: PFKFB1 (105824256); 6-phosphofructo-2-kinase / fructose-2,6-biphosphatase 2: PFKFB2 (105805871); 6-phosphofructo-2-kinase / fructose-2,6-biphosphatase 4: PFKFB4 (105809144).
- D-Fructose => D-Fructose 1-phosphate. ATP + D-Fructose <=> ADP + D-Fructose 1-phosphate (R00866, EC 2.7.1.3). Catalysed by ketohexokinase: KHK (105816923).
- D-Fructose 1-phosphate <=> Glycerone phosphate + D-Glyceraldehyde (R02568, EC 4.1.2.13). Catalysed by fructose-bisphosphate aldolase, class I: ALDOB, ALDOC, ALDOA.
- D-Glyceraldehyde => D-Glyceraldehyde 3-phosphate. ATP + D-Glyceraldehyde <=> ADP + D-Glyceraldehyde 3-phosphate (R01059, EC 2.7.1.28). Catalysed by triose/dihydroxyacetone kinase / FAD-AMP lyase (cyclizing): TKFC (105825047).
- beta-D-Fructose 2,6-bisphosphate => beta-D-Fructose 6-phosphate. beta-D-Fructose 2,6-bisphosphate + H2O <=> beta-D-Fructose 6-phosphate + Orthophosphate (R02731, EC 3.1.3.46). Catalysed by 6-phosphofructo-2-kinase / fructose-2,6-biphosphatase 3: PFKFB3; fructose-2,6-bisphosphatase: TIGAR.
- D-Sorbitol <=> D-Fructose. D-Sorbitol + NAD+ <=> D-Fructose + NADH + H+ (R00875, EC 1.1.1.14). Catalysed by L-iditol 2-dehydrogenase: SORD (105814462).
- D-Sorbitol <=> alpha-D-Glucose. D-Sorbitol + NADP+ <=> alpha-D-Glucose + NADPH + H+ (R01787, EC 1.1.1.21). Catalysed by aldehyde reductase: AKR1B1 (105815455), 105815461, AKR1B10 (105815462).
- L-Fucose => L-Fucose 1-phosphate. ATP + L-Fucose <=> ADP + L-Fucose 1-phosphate (R03161, EC 2.7.1.52). Catalysed by fucokinase: FCSK (105808021).
- L-Fucose 1-phosphate <=> GDP-L-fucose. GTP + L-Fucose 1-phosphate <=> Diphosphate + GDP-L-fucose (R01951, EC 2.7.7.30). Catalysed by fucose-1-phosphate guanylyltransferase: FPGT (105822635).
- L-Fuconate => 2-Dehydro-3-deoxy-L-fuconate. L-Fuconate <=> 2-Dehydro-3-deoxy-L-fuconate + H2O (R03688, EC 4.2.1.68). Catalysed by L-fuconate dehydratase: ENOSF1 (105816639).

Compounds on the reference map, across all species:
D-Fructose 6-phosphate; D-Fructose; GDP-mannose; Glycerone phosphate; D-Glyceraldehyde 3-phosphate; D-Mannose; (S)-Lactate; L-Sorbose; alpha-D-Glucose; D-Mannose 6-phosphate; GDP-L-fucose; D-Fructose 1,6-bisphosphate; Mannitol; (S)-Lactaldehyde; Mannan; L-Rhamnose; D-Glyceraldehyde; D-Mannose 1-phosphate; D-Mannitol 1-phosphate; beta-D-Fructose 2,6-bisphosphate; D-Sorbitol; L-Rhamnulose; GDP-D-mannuronate; L-Fucose; D-Fructose 1-phosphate; Sorbitol 6-phosphate; L-Fuculose 1-phosphate; L-Rhamnulose 1-phosphate; GDP-4-dehydro-6-deoxy-D-mannose; Fructan; D-Allose; L-Fuconate; L-Fuculose; (Alginate)n; L-Rhamnonate; L-Rhamnofuranose; 1,4-beta-D-Mannan; Sorbose 1-phosphate; D-Allose 6-phosphate; GDP-6-deoxy-D-talose; L-Fucose 1-phosphate; L-Rhamnono-1,4-lactone; GDP-6-deoxy-D-mannose; beta-D-Fructose 2-phosphate; 2-Dehydro-3-deoxy-L-fuconate; 2-Dehydro-3-deoxy-L-rhamnonate; (beta-D-Mannuronate)n; Oligouronide with 4-deoxy-alpha-L-erythro-hex-4-enopyranuronosyl group; ADP-mannose; 2-(alpha-D-Mannosyl)-3-phosphoglycerate; 2-O-(alpha-D-Mannosyl)-D-glycerate; L-Fucono-1,5-lactone; D-Allulose 6-phosphate; 2,4-Diketo-3-deoxy-L-fuconate; beta-L-Fucopyranose

Modules complete in this genome:
- GDP-L-Fuc biosynthesis, GDP-Man => GDP-L-Fuc (M01016)
- GDP-Man biosynthesis, Man => GDP-Man (M01015)
- GDP-Man biosynthesis, Fru-6P => GDP-Man (M01000)

Related pathways:
- Glycolysis / Gluconeogenesis; Galactose metabolism; Ascorbate and aldarate metabolism; N-Glycan biosynthesis; Amino sugar and nucleotide sugar metabolism; Pyruvate metabolism
